LPS core biosynthesis in Luteimonas aestuarii

Class: Bacterial outer membrane biogenesis. Proteins placed by automatic annotation (unreviewed entries).

Member: lipid IVA 3-deoxy-D-manno-octulosonic acid transferase (EC 2.4.99.12). Genes: E2F46_12515 (A0A4R5TRG9)
  lipid IVA (E. coli) + CMP-3-deoxy-beta-D-manno-octulosonate = alpha-Kdo-(2->6)-lipid IVA (E. coli) + CMP + H(+) [RHEA:28066]
Member: 3-deoxy-D-manno-octulosonic acid kinase (EC 2.7.1.166). Genes: kdkA (E2F46_05555, A0A4R5TXY0)
  an alpha-Kdo-(2->6)-lipid IVA + ATP = a 4-O-phospho-alpha-Kdo-(2->6)-lipid IVA + ADP + H(+) [RHEA:74271]
